Organism: Dietzia timorensis ID05-A0528, genome GCF_001659785.1 (Actinomycetota); 10 of 18 orthologous groups of one pathway present.

- Pgi, Glucose-6-phosphate isomerase (COG0166; EC 5.3.1.9): BJL86_RS11515 (WP_067472506.1, 560 aa)
- PfkA, 6-phosphofructokinase, ATP- or PPi-dependent (COG0205; EC 2.7.1.11;EC 2.7.1.90): BJL86_RS09745 (WP_067472113.1, 344 aa)
- RbsK, 6-phosphofructokinase, ribokinase family (COG0524; EC 2.7.1.11): BJL86_RS06665 (WP_067473239.1, 324 aa)
- Fba, Fructose bisphosphate aldolase, class II (COG0191; EC 4.1.2.13): BJL86_RS14300 (WP_067478548.1, 346 aa)
- TpiA, Triosephosphate isomerase (COG0149; EC 5.3.1.1): BJL86_RS08440 (WP_067471075.1, 267 aa)
- GapA, Glyceraldehyde-3-phosphate dehydrogenase (COG0057; EC 1.2.1.12): BJL86_RS08450 (WP_067471073.1, 338 aa)
- Pgk, 3-phosphoglycerate kinase (COG0126; EC 2.7.2.3): BJL86_RS08445 (WP_067471346.1, 403 aa)
- GpmA, Phosphoglycerate mutase, BPG-dependent (COG0588; EC 5.4.2.11): BJL86_RS13380 (WP_067474070.1, 248 aa)
- Eno, Enolase (COG0148; EC 4.2.1.11): BJL86_RS10835 (WP_067476802.1, 425 aa)
- PykF, Pyruvate kinase (COG0469; EC 2.7.1.40): BJL86_RS07160 (WP_067473022.1, 472 aa)
Not found in this genome: Glk (COG0837), Hxk (COG5026), OxdD (COG2140), Pfk2 (COG4809), Fba1 (COG3588), FbaB (COG1830), GpmI (COG0696), ApgM (COG3635)

Pathway or system: Glycolysis.
